Phospholipid metabolism in Shinella granuli

Class: Lipid metabolism. Proteins placed by automatic annotation (unreviewed entries).

Member: acyl phosphate:glycerol-3-phosphate acyltransferase (EC 2.3.1.275). Genes: plsY (EV665_102474, A0A4V2RJE7)
  an acyl phosphate + sn-glycerol 3-phosphate = a 1-acyl-sn-glycero-3-phosphate + phosphate [RHEA:34075]
Member: phosphate acyltransferase (EC 2.3.1.274). Genes: plsX (EV665_102368, A0A4R2D0L5)
  a fatty acyl-[ACP] + phosphate = an acyl phosphate + holo-[ACP] [RHEA:42292]
